Organism: Pseudomonas multiresinivorans. Proteins placed by automatic annotation (unreviewed entries).

Sub-pathway: UDP from UMP (UMPK route)
Step 1 of 1: UMP kinase (EC 2.7.4.22). Genes: pyrH (G4G71_24685, A0A7Z3GT58)
  UMP + ATP = UDP + ADP [RHEA:24400]

Sub-pathway: CTP from UDP
Step 2 of 2: CTP synthase (glutamine hydrolyzing) (EC 6.3.4.2). Genes: G4G71_17880 (A0A7Z3GRY1)
  UTP + L-glutamine + ATP + H2O = CTP + L-glutamate + ADP + phosphate + 2 H(+) [RHEA:26426]
Step 2 of 2: CTP synthase (glutamine hydrolyzing) (EC 6.3.4.2). Genes: pyrG (G4G71_24605, A0A7Z3GSM0)
  UTP + L-glutamine + ATP + H2O = CTP + L-glutamate + ADP + phosphate + 2 H(+) [RHEA:26426]
  UTP + NH4(+) + ATP = CTP + ADP + phosphate + 2 H(+) [RHEA:16597]
  L-glutamine + H2O = L-glutamate + NH4(+) [RHEA:15889]

Pathway: CTP biosynthesis via de novo pathway (pyrimidine metabolism) in Pseudomonas multiresinivorans.
